Pathway: Amino sugar and nucleotide sugar metabolism - Leuresthes tenuis (California grunion)
KEGG pathway ltu00520
Organism: Leuresthes tenuis (California grunion) (Eukaryotes > Animals > Fishes > other Teleostei)
Genes are placed on KEGG's reference pathway by orthology. The organism may not use every step.
Only part of this genome's gene assignments is listed here.
Class: Metabolism > Glycan biosynthesis and metabolism

UDP-Glc biosynthesis, Glc => UDP-Glc (module M00549, complete in this genome):
(1) alpha-D-Glucose => alpha-D-Glucose 6-phosphate. ATP + alpha-D-Glucose <=> ADP + alpha-D-Glucose 6-phosphate (R01786, EC 2.7.1.2). Catalysed by glucokinase: gck (140309624).
(2) alpha-D-Glucose 6-phosphate <=> D-Glucose 1-phosphate. D-Glucose 1-phosphate <=> alpha-D-Glucose 6-phosphate (R00959, EC 5.4.2.2). Catalysed by phosphoglucomutase: 140269267.
(3) D-Glucose 1-phosphate <=> UDP-glucose. Reaction R00289.

UDP-GlcNAc biosynthesis, eukaryotes, Fru-6P => UDP-GlcNAc (module M00892, partly present):
(1) D-Fructose 6-phosphate => D-Glucosamine 6-phosphate. L-Glutamine + D-Fructose 6-phosphate <=> L-Glutamate + D-Glucosamine 6-phosphate (R00768, EC 2.6.1.16). Catalysed by glutamine---fructose-6-phosphate transaminase (isomerizing): 140310071, gfpt2 (140318148).
(2) D-Glucosamine 6-phosphate => N-Acetyl-D-glucosamine 6-phosphate. Acetyl-CoA + D-Glucosamine 6-phosphate <=> CoA + N-Acetyl-D-glucosamine 6-phosphate (R02058, EC 2.3.1.4). Catalysed by glucosamine-phosphate N-acetyltransferase: gnpnat1 (140301710).
(3) N-Acetyl-D-glucosamine 6-phosphate <=> N-Acetyl-alpha-D-glucosamine 1-phosphate. Reaction R08193.
(4) N-Acetyl-alpha-D-glucosamine 1-phosphate => UDP-N-acetyl-alpha-D-glucosamine. UTP + N-Acetyl-alpha-D-glucosamine 1-phosphate <=> Diphosphate + UDP-N-acetyl-alpha-D-glucosamine (R00416, EC 2.7.7.23). Catalysed by UDP-N-acetylglucosamine/UDP-N-acetylgalactosamine diphosphorylase: uap1 (140312141).

Further reactions:
  N-Acetyl-alpha-D-galactosamine 1-phosphate <=> UDP-N-acetyl-D-galactosamine. UTP + N-Acetyl-alpha-D-galactosamine 1-phosphate <=> Diphosphate + UDP-N-acetyl-D-galactosamine (R10183, EC 2.7.7.83). Catalysed by UDP-N-acetylglucosamine/UDP-N-acetylgalactosamine diphosphorylase: uap1.
  UDP-glucose => UDP-glucuronate. UDP-glucose + H2O + 2 NAD+ <=> UDP-glucuronate + 2 NADH + 2 H+ (R00286, EC 1.1.1.22). Catalysed by UDPglucose 6-dehydrogenase: ugdh (140304584).
  D-Mannose 6-phosphate <=> D-Mannose 1-phosphate (R01818, EC 5.4.2.8). Catalysed by phosphomannomutase: 140273491, pmm2 (140305277).
  alpha-D-Galactose => alpha-D-Galactose 1-phosphate. ATP + alpha-D-Galactose <=> ADP + alpha-D-Galactose 1-phosphate (R01092, EC 2.7.1.6). Catalysed by galactokinase: galk1 (140278292).
  UDP-glucose <=> UDP-alpha-D-galactose (R00291, EC 5.1.3.2). Catalysed by UDP-glucose 4-epimerase: gale (140270058).
  L-Fucose 1-phosphate <=> GDP-L-fucose. GTP + L-Fucose 1-phosphate <=> Diphosphate + GDP-L-fucose (R01951, EC 2.7.7.30). Catalysed by fucose-1-phosphate guanylyltransferase: fpgt (140312022).
  D-Glucuronate => D-Glucuronate 1-phosphate. ATP + D-Glucuronate <=> ADP + D-Glucuronate 1-phosphate (R01476, EC 2.7.1.43). Catalysed by glucuronokinase: gkup (140314762).
  N-Acetyl-D-mannosamine => N-Acetyl-D-mannosamine 6-phosphate. ATP + N-Acetyl-D-mannosamine <=> ADP + N-Acetyl-D-mannosamine 6-phosphate (R02705, EC 2.7.1.60). Catalysed by bifunctional UDP-N-acetylglucosamine 2-epimerase / N-acetylmannosamine kinase: gne (140305612).
  N-Acetyl-D-glucosamine 6-phosphate => D-Glucosamine 6-phosphate. N-Acetyl-D-glucosamine 6-phosphate + H2O <=> D-Glucosamine 6-phosphate + Acetate (R02059, EC 3.5.1.25). Catalysed by N-acetylglucosamine-6-phosphate deacetylase: amdhd2 (140273788).
  N-Acetyl-D-galactosamine => N-Acetyl-alpha-D-galactosamine 1-phosphate. N-Acetyl-D-galactosamine + ATP <=> N-Acetyl-alpha-D-galactosamine 1-phosphate + ADP (R08967, EC 2.7.1.157). Catalysed by N-acetylgalactosamine kinase: galk2 (140307258).

Modules complete in this genome:
  UDP-Glc biosynthesis, Glc => UDP-Glc (M00549)
  UDP-Gal biosynthesis, Gal => UDP-Gal (M00554)
  UDP-GlcNAc biosynthesis, GlcNAc => UDP-GlcNAc (M01003)
  GDP-Man biosynthesis, Man => GDP-Man (M01015)
  GDP-Man biosynthesis, Fru-6P => GDP-Man (M01000)
